One subsystem of Cyberlindnera_fabianii (ruokokoski/metabolic-NN), a genome-scale metabolic model of Petasospora fabianii: 23 reactions and 24 genes.
The model file names no subsystems; reactions are grouped by the subsystem or pathway that their identifiers have in BiGG, VMH, KEGG or MetaCyc, so a group may be only a fragment of its pathway.

reaction | equation | compartment | EC | gene rule | PMID
(S)-malate:NAD+ oxidoreductase (decarboxylating) (1.1.1.38|1.1.1.39) | (S)-malate + NAD(1-) => carbon dioxide + NADH(2-) + pyruvate | mitochondrion | 1.1.1.38, 1.1.1.39, 1.1.1.83 | - | -
(S)-Malate:NADP+ oxidoreductase(oxaloacetate-decarboxylating) (1.1.1.40) | (S)-malate + NADP(3-) => carbon dioxide + NADPH(4-) + pyruvate | mitochondrion | 1.1.1.40, 1.1.1.38 | - | -
L-lactate dehydrogenase (cytochrome) (1.1.2.3) | 2 ferricytochrome c + (S)-lactate => 2 ferrocytochrome c + pyruvate | mitochondrion | 1.1.2.3 | - | -
acetyl-CoA:glyoxylate C-acetyltransferase (thioester-hydrolysing. carboxymethyl-forming);L-Malate glyoxylate-lyase (CoA-acetylating) (2.3.3.9) | acetyl-CoA(4-) + glyoxylate + water => coenzyme A(4-) + H+ + (S)-malate | cytosol | 2.3.3.9 | A0A061AR75 or A0A061B182 | -
(S)-malate:NAD+ oxidoreductase (decarboxylating) (1.1.1.38|1.1.1.39) | (S)-malate + NAD(1-) => carbon dioxide + NADH(2-) + pyruvate | cytosol | 1.1.1.38, 1.1.1.39, 1.1.1.83 | A0A061AZ33 | -
(R)-Lactaldehyde:NAD+ oxidoreductase (1.1.1.78|1.1.1.79) | H+ + methylglyoxal + NADH(2-) => (S)-lactaldehyde + NAD(1-) | cytosol | 1.1.1.283, 1.2.1.49 | A0A1V2L6E6 | -
(S)-lactaldehyde:NAD+ oxidoreductase (1.2.1.22) | water + (S)-lactaldehyde + NAD(1-) => 2 H+ + (S)-lactate + NADH(2-) | cytosol | 1.2.1.22 | - | -
L-lactate dehydrogenase (cytochrome) (1.1.2.3) | 2 ferricytochrome c [mitochondrion] + (S)-lactate [cytosol] => 2 ferrocytochrome c [mitochondrion] + 2 H+ [cytosol] + pyruvate [cytosol] | several | 1.1.2.3 | A0A1V2L2G1 or A0A061AX41 | -
(S)-Malate:NADP+ oxidoreductase(oxaloacetate-decarboxylating) (1.1.1.40) | (S)-malate + NADP(3-) => carbon dioxide + NADPH(4-) + pyruvate | cytosol | 1.1.1.40, 1.1.1.38 | A0A061AZ33 | -
(S)-lactaldehyde:NADP+ oxidoreductase (1.1.1.283|1.2.1.49) | H+ + methylglyoxal + NADPH(4-) => (S)-lactaldehyde + NADP(3-) | cytosol | 1.1.1.283, 1.2.1.49, 1.1.1.-, 1.1.1.21, 1.1.1.265 | A0A061BAB9 or A0A1V2L6E6 or A0A061AL78 | -
acetyl-CoA:glyoxylate C-acetyltransferase (thioester-hydrolysing. carboxymethyl-forming);L-Malate glyoxylate-lyase (CoA-acetylating) (2.3.3.9) | acetyl-CoA(4-) + glyoxylate + water => coenzyme A(4-) + H+ + (S)-malate | peroxisome | 2.3.3.9 | - | -
NTP:pyruvate O2-phosphotransferase (2.7.1.40) | CDP(3-) + H+ + phosphonatoenolpyruvate => CTP(4-) + pyruvate | cytosol | 2.7.1.40 | A0A061B0I0 | -
acetyl-CoA hydrolase (3.1.2.1) | water + acetyl-CoA(4-) => acetate + coenzyme A(4-) + H+ | cytosol | 3.1.2.1 | A0A061ASH9 or A0A061BHQ9 or A0A061ANU2 or A0A061B0Q2 or A0A1V2KYL2 | -
acetyl-CoA hydrolase (3.1.2.1) | water + acetyl-CoA(4-) => acetate + coenzyme A(4-) + H+ | mitochondrion | 3.1.2.1 | - | -
(R)-S-Lactoylglutathione hydrolase (3.1.2.6) | water + (R)-S-lactoylglutathionate => reduced glutathione + (R)-lactate | mitochondrion | 3.1.2.6 | - | -
D-lactate dehydrogenase (cytochrome) (1.1.2.4) | 2 ferricytochrome c + (R)-lactate => 2 ferrocytochrome c + pyruvate | mitochondrion | 1.1.2.4 | - | -
phosphate:oxaloacetate carboxy-lyase (adding phosphate phosphoenolpyruvate-forming) (4.1.1.31) | carbon dioxide + water + phosphonatoenolpyruvate => H+ + oxaloacetate(2-) + hydrogenphosphate | cytosol | 4.1.1.31 | - | -
oxaloacetate carboxy-lyase (pyruvate-forming) | H+ + oxaloacetate(2-) => carbon dioxide + pyruvate | cytosol | 4.1.3.17, 4.1.1.3, 1.1.1.38, 1.1.1.40, 4.1.1.112 | A0A1V2L6N1 or A0A061B557 or A0A061AZ33 | -
oxaloacetate carboxy-lyase (pyruvate-forming) | H+ + oxaloacetate(2-) => carbon dioxide + pyruvate | mitochondrion | 4.1.3.17, 4.1.1.3, 1.1.1.38, 1.1.1.40, 4.1.1.112 | - | -
(R)-lactate hydro-lyase | water + methylglyoxal => (R)-lactate + H+ | cytosol | 4.2.1.130 | A0A1V2LCM4 or A0A061AGN3 | -
D-lactate dehydrogenase (cytochrome) (1.1.2.4) | 2 ferricytochrome c [mitochondrion] + (R)-lactate [cytosol] => 2 ferrocytochrome c [mitochondrion] + 2 H+ [cytosol] + pyruvate [cytosol] | several | 1.1.2.4 | A0A1V2LA12 or A0A061B852 | -
(R)-S-Lactoylglutathione hydrolase (3.1.2.6) | water + (R)-S-lactoylglutathionate => reduced glutathione + (R)-lactate | cytosol | 3.1.2.6 | A0A1V2L4L4 or A0A061AUV6 | -
(R)-S-Lactoylglutathione methylglyoxal-lyase (isomerizing) (4.4.1.5) | reduced glutathione + methylglyoxal => (R)-S-lactoylglutathionate + H+ | cytosol | 4.4.1.5 | A0A1V2L6G8 or A0A061ARC1 | -

Genes: A0A1V2L6E6, A0A061BAB9, A0A061AL78, A0A061AZ33, A0A1V2L2G1, A0A061AX41, A0A1V2LA12, A0A061B852, A0A061AR75, A0A061B182, A0A061B0I0, A0A061ASH9, A0A061BHQ9, A0A061ANU2, A0A061B0Q2, A0A1V2KYL2, A0A1V2L4L4, A0A061AUV6, A0A1V2L6N1, A0A061B557, A0A1V2LCM4, A0A061AGN3, A0A1V2L6G8, A0A061ARC1

Subsystem: Pyruvate metabolism